One subsystem of EMBL GEMs Agromyces cerinus subsp cerinus DSM 8595, a genome-scale metabolic model of Agromyces cerinus subsp cerinus DSM 8595: 17 reactions and 26 genes.
The model file names no subsystems; reactions are grouped by the subsystem or pathway that their identifiers have in BiGG, VMH, KEGG or MetaCyc, so a group may be only a fragment of its pathway.

1. Calcium transport via ABC system, EC 3.6.3.8
   ATP [cytosol] + H2O [cytosol] + Calcium [extracellular space] => ADP [cytosol] + Calcium [cytosol] + H+ [cytosol] + Phosphate [cytosol]
   Genes: WP_074260365.1

2. Glucose dehydrogenase (ubiquinone-8 as acceptor) (periplasm)
   Ubiquinone-8 [cytosol] + D-Glucose [periplasm] + H2O [periplasm] => Ubiquinol-8 [cytosol] + D-Gluconate [periplasm] + H+ [periplasm]
   Genes: WP_074258379.1 or WP_074260059.1

3. L-Lactate dehydrogenase (ubiquinone), EC 1.1.2.3
   L-Lactate + Ubiquinone-8 => Pyruvate + Ubiquinol-8  (cytosol)
   Genes: WP_074260598.1 or WP_074260698.1

4. L-Lactate dehydrogenase (menaquinone), EC 1.1.2.3
   L-Lactate + Menaquinone 8 => Menaquinol 8 + Pyruvate  (cytosol)
   Genes: WP_074260598.1 or WP_074260698.1

5. NADH dehydrogenase (menaquinone-8 & 0 protons)
   H+ + Menaquinone 8 + Nicotinamide adenine dinucleotide - reduced => Menaquinol 8 + Nicotinamide adenine dinucleotide  (cytosol)
   Genes: WP_074261515.1

6. NADH dehydrogenase (ubiquinone-8 )
   H+ + Nicotinamide adenine dinucleotide - reduced + Ubiquinone-8 => Nicotinamide adenine dinucleotide + Ubiquinol-8  (cytosol)
   Genes: WP_074261515.1

7. NADH dehydrogenase (demethylmenaquinone-8 & 0 protons)
   2-Demethylmenaquinone 8 + H+ + Nicotinamide adenine dinucleotide - reduced => 2-Demethylmenaquinol 8 + Nicotinamide adenine dinucleotide  (cytosol)
   Genes: WP_074261515.1

8. NADPH Quinone Reductase (Ubiquinone-8)
   H+ + Nicotinamide adenine dinucleotide phosphate - reduced + Ubiquinone-8 => Nicotinamide adenine dinucleotide phosphate + Ubiquinol-8  (cytosol)
   Genes: WP_074261069.1

9. NAD transhydrogenase, EC 1.6.1.3
   Nicotinamide adenine dinucleotide + Nicotinamide adenine dinucleotide phosphate - reduced => Nicotinamide adenine dinucleotide - reduced + Nicotinamide adenine dinucleotide phosphate  (cytosol)
   Genes: WP_074260982.1 and WP_084184012.1

10. Nitrate reductase (Ubiquinol-8) (periplasm)
   2 H+ [cytosol] + Nitrate [cytosol] + Ubiquinol-8 [cytosol] => H2O [cytosol] + Nitrite [cytosol] + Ubiquinone-8 [cytosol] + 2 H+ [periplasm]

11. Nitrite Reductase (NADH), EC 1.7.1.4
   5 H+ + 3 Nicotinamide adenine dinucleotide - reduced + Nitrite => 2 H2O + 3 Nicotinamide adenine dinucleotide + Ammonium  (cytosol)
   Genes: (WP_074258744.1 and WP_074258750.1) or (WP_074258513.1 and WP_074258749.1 and WP_074258750.1)

12. QRr
   H+ + Nicotinamide adenine dinucleotide phosphate - reduced + Ubiquinone => Nicotinamide adenine dinucleotide phosphate + Ubiquinol  (cytosol)
   Genes: WP_074261548.1

13. NAD(P) transhydrogenase, EC 1.6.1.1
   Nicotinamide adenine dinucleotide - reduced [cytosol] + Nicotinamide adenine dinucleotide phosphate [cytosol] + 2 H+ [extracellular space] => 2 H+ [cytosol] + Nicotinamide adenine dinucleotide [cytosol] + Nicotinamide adenine dinucleotide phosphate - reduced [cytosol]
   Genes: WP_074260982.1 and WP_084184012.1

14. NAD(P) transhydrogenase (periplasm), EC 1.6.1.1
   Nicotinamide adenine dinucleotide - reduced [cytosol] + Nicotinamide adenine dinucleotide phosphate [cytosol] + 2 H+ [periplasm] => 2 H+ [cytosol] + Nicotinamide adenine dinucleotide [cytosol] + Nicotinamide adenine dinucleotide phosphate - reduced [cytosol]
   Genes: WP_074260982.1 and WP_084184012.1

15. Thioredoxin reductase (NADPH), EC 1.8.1.9
   H+ + Nicotinamide adenine dinucleotide phosphate - reduced + Oxidized thioredoxin => Nicotinamide adenine dinucleotide phosphate + Reduced thioredoxin  (cytosol)
   Genes: WP_074258772.1 or WP_074260454.1 or WP_074260519.1 or WP_074261171.1 or WP_074261764.1

16. CYO1a
   2 H+ [cytosol] + 2 Ferricytochrome c [cytosol] + Ubiquinol [cytosol] => 2 H+ [extracellular space] + 2 Ferrocytochrome c C42H53FeN8O6S2 [cytosol] + Ubiquinone [cytosol]
   Genes: WP_074259119.1 and WP_074259120.1 and WP_074259121.1

17. CYO1b
   0.5 O2 + 2 Ferrocytochrome c C42H53FeN8O6S2 => H2O + 2 Ferricytochrome c  (cytosol)
   Genes: WP_074258972.1 and WP_074259118.1 and WP_074259124.1 and WP_074259125.1

Subsystem: Oxidative Phosphorylation